Hydrogen sulfide biosynthesis in Thermogemmatispora aurantia

Class: Sulfur metabolism. Proteins placed by automatic annotation (unreviewed entries).

Sub-pathway: sulfite from sulfate
Step 1 of 3: sulfate adenylyltransferase (EC 2.7.7.4). Genes: sat (KTAU_17010, A0A5J4K2M6)
  sulfate + ATP + H(+) = adenosine 5'-phosphosulfate + diphosphate [RHEA:18133]
Step 2 of 3: adenylyl-sulfate kinase (EC 2.7.1.25). Genes: cysC (KTAU_17020, A0A5J4K6A2)
  adenosine 5'-phosphosulfate + ATP = 3'-phosphoadenylyl sulfate + ADP + H(+) [RHEA:24152]
